Organism: Mus musculus (translated from human by orthology)

Regulation collected from pathway and interaction resources:
1. Hsf1 (Heat shock factor protein 1) induces transcription of [this gene product] [ExTRI, NTNU.Curated, TRRUST, DoRothEA confidence D; PMID 19250318]
2. Pgr (Progesterone receptor) induces transcription of [this gene product] [ExTRI, NTNU.Curated; PMID 21941057]
3. Transcription factors without a cited paper, each induces transcription of [this gene product]: Jun [TFactS]

Target: Crygb
Identifier: P04344
Protein name: Gamma-crystallin B